One subsystem of Hypericibacter-adhaerens (paromita98/RECONSTRUCTION-OF-GENOME-SCALE-METABOLIC-MODEL), a genome-scale metabolic model of Hypericibacter adhaerens: 10 reactions and 1 gene.

reaction | equation | compartment | EC | gene rule | PMID
3-Oxo-5beta-steroid:NADP+ delta4-oxidoreductase | H+ + NADPH + Progesterone -> NADP + 5beta-Pregnane-3,20-dione | cytosol | 1.3.1.3, 1.3.1.23 | NZ_CP042582_1_5121670_5122740 | -
5beta-Cholestan-3-one:NADP+ 4,5-oxidoreductase | H+ + NADPH + Cholestenone -> NADP + Coprostan-3-one | cytosol | 1.3.1.3, 1.3.1.23 | NZ_CP042582_1_5121670_5122740 | -
11beta,17alpha,21-Trihydroxy-5beta-pregnane-3,20-dione:NADP+ delta4-oxidoreductase | H+ + NADPH + Cortisol -> NADP + 5beta-Pregnane-11beta,17alpha,21-triol-3,20-dione | cytosol | 1.3.1.3, 1.3.1.23 | NZ_CP042582_1_5121670_5122740 | -
17alpha,21-dihydroxy-5beta-pregnane-3,11,20-trione:NADP+ delta4-oxidoreductase | H+ + NADPH + Cortisone -> NADP + 4,5beta-Dihydrocortisone | cytosol | 1.3.1.3, 1.3.1.23 | NZ_CP042582_1_5121670_5122740 | -
11beta,21-Dihydroxy-3,20-oxo-5beta-pregnan-18-al:NADP+ delta4-oxidoreductase | NADP + 11beta,21-Dihydroxy-3,20-oxo-5beta-pregnan-18-al -> H+ + NADPH + Aldosterone | cytosol | 1.3.1.3, 1.3.1.23 | NZ_CP042582_1_5121670_5122740 | -
7alpha-Hydroxy-5beta-cholestan-3-one:NADP+ delta4-oxidoreductase | H+ + NADPH + 7alpha-Hydroxycholest-4-en-3-one -> NADP + 7alpha-Hydroxy-5beta-cholestan-3-one | cytosol | 1.3.1.3, 1.3.1.23 | NZ_CP042582_1_5121670_5122740 | -
7alpha,12alpha-Dihydroxy-5beta-cholestan-3-one:NADP+ delta4-oxidoreductase | H+ + NADPH + 7alpha,12alpha-Dihydroxycholest-4-en-3-one -> NADP + 7alpha,12alpha-Dihydroxy-5beta-cholestan-3-one | cytosol | 1.3.1.3, 1.3.1.23 | NZ_CP042582_1_5121670_5122740 | -
5beta-androstane-3,17-dione:NADP+ 4,5-oxidoreductase | H+ + NADPH + Androstenedione -> NADP + 5beta-Androstane-3,17-dione | cytosol | 1.3.1.3, 1.3.1.23 | NZ_CP042582_1_5121670_5122740 | -
5beta-dihydrotestosterone:NADP+ 4,5-oxidoreductase | H+ + NADPH + Testosterone -> NADP + 5beta-Dihydrotestosterone | cytosol | 1.3.1.3, 1.3.1.23 | NZ_CP042582_1_5121670_5122740 | -
11beta,21-dihydroxy-5beta-pregnane-3,20-dione:NADP+4,5-oxidoreductase | H+ + NADPH + Corticosterone -> NADP + 5beta-Pregnane-11beta,21-diol-3,20-dione | cytosol | 1.3.1.3, 1.3.1.23 | NZ_CP042582_1_5121670_5122740 | -

Subsystem: digitoxigenin biosynthesis